Pathway: Valine, leucine and isoleucine biosynthesis - Petrotoga mobilis
KEGG pathway pmo00290
Organism: Petrotoga mobilis (Prokaryotes > Bacteria > Thermotogota > Petrotoga)
The steps and any description are KEGG's general ones. This genome's genes are matched to them by orthology.
Class: Metabolism > Amino acid metabolism

## Valine/isoleucine biosynthesis, pyruvate => valine / 2-oxobutanoate => isoleucine (module M00019, complete in this genome)
1. Pyruvate => (S)-2-Acetolactate. (S)-2-Acetolactate + CO2 <=> 2 Pyruvate (R00226, EC 2.2.1.6). Catalysed by acetolactate synthase I/II/III large subunit: Pmob_1592; acetolactate synthase I/III small subunit: Pmob_1591.
2. (S)-2-Acetolactate <=> 3-Hydroxy-3-methyl-2-oxobutanoic acid (R05071, EC 1.1.1.86). Catalysed by ketol-acid reductoisomerase: Pmob_1590.
3. 3-Hydroxy-3-methyl-2-oxobutanoic acid <=> (R)-2,3-Dihydroxy-3-methylbutanoate. (R)-2,3-Dihydroxy-3-methylbutanoate + NADP+ <=> 3-Hydroxy-3-methyl-2-oxobutanoic acid + NADPH + H+ (R04440, EC 1.1.1.86). Catalysed by ketol-acid reductoisomerase: Pmob_1590.
Alternative to steps 2-3: (S)-2-Acetolactate => (R)-2,3-Dihydroxy-3-methylbutanoate. (R)-2,3-Dihydroxy-3-methylbutanoate + NADP+ <=> (S)-2-Acetolactate + NADPH + H+ (R04439, EC 1.1.1.86). Catalysed by ketol-acid reductoisomerase: Pmob_1590.
4. (R)-2,3-Dihydroxy-3-methylbutanoate => 3-Methyl-2-oxobutanoic acid. (R)-2,3-Dihydroxy-3-methylbutanoate <=> 3-Methyl-2-oxobutanoic acid + H2O (R04441, EC 4.2.1.9). Catalysed by dihydroxy-acid dehydratase: Pmob_1593.
5. 3-Methyl-2-oxobutanoic acid => L-Valine. L-Valine + 2-Oxoglutarate <=> 3-Methyl-2-oxobutanoic acid + L-Glutamate (R01214, EC 2.6.1.42). Catalysed by branched-chain amino acid aminotransferase: Pmob_0179.
6. New starting compound: 2-Oxobutanoate => (S)-2-Aceto-2-hydroxybutanoate. Pyruvate + 2-Oxobutanoate <=> (S)-2-Aceto-2-hydroxybutanoate + CO2 (R08648, EC 2.2.1.6). Catalysed by acetolactate synthase I/II/III large subunit: Pmob_1592; acetolactate synthase I/III small subunit: Pmob_1591.
7. (S)-2-Aceto-2-hydroxybutanoate <=> (R)-3-Hydroxy-3-methyl-2-oxopentanoate (R05069, EC 1.1.1.86). Catalysed by ketol-acid reductoisomerase: Pmob_1590.
8. (R)-3-Hydroxy-3-methyl-2-oxopentanoate <=> (R)-2,3-Dihydroxy-3-methylpentanoate. (R)-2,3-Dihydroxy-3-methylpentanoate + NADP+ <=> (R)-3-Hydroxy-3-methyl-2-oxopentanoate + NADPH + H+ (R05068, EC 1.1.1.86). Catalysed by ketol-acid reductoisomerase: Pmob_1590.
9. (R)-2,3-Dihydroxy-3-methylpentanoate => (S)-3-Methyl-2-oxopentanoic acid. (R)-2,3-Dihydroxy-3-methylpentanoate <=> (S)-3-Methyl-2-oxopentanoic acid + H2O (R05070, EC 4.2.1.9). Catalysed by dihydroxy-acid dehydratase: Pmob_1593.
10. (S)-3-Methyl-2-oxopentanoic acid => L-Isoleucine. L-Isoleucine + 2-Oxoglutarate <=> (S)-3-Methyl-2-oxopentanoic acid + L-Glutamate (R02199, EC 2.6.1.42). Catalysed by branched-chain amino acid aminotransferase: Pmob_0179.

## Leucine biosynthesis, 2-oxoisovalerate => 2-oxoisocaproate (module M00432, complete in this genome)
1. 3-Methyl-2-oxobutanoic acid + Acetyl-CoA => alpha-Isopropylmalate. alpha-Isopropylmalate + CoA <=> Acetyl-CoA + 3-Methyl-2-oxobutanoic acid + H2O (R01213, EC 2.3.3.13). Catalysed by 2-isopropylmalate synthase: Pmob_1589, Pmob_1585.
2. alpha-Isopropylmalate <=> (2R,3S)-3-Isopropylmalate. alpha-Isopropylmalate <=> 2-Isopropylmaleate + H2O (R03968, EC 4.2.1.33). Catalysed by 3-isopropylmalate/(R)-2-methylmalate dehydratase large subunit: Pmob_1588, Pmob_1704; 3-isopropylmalate/(R)-2-methylmalate dehydratase small subunit: Pmob_1587, Pmob_1705. Then: (2R,3S)-3-Isopropylmalate <=> 2-Isopropylmaleate + H2O (R04001, EC 4.2.1.33). Catalysed by 3-isopropylmalate/(R)-2-methylmalate dehydratase large subunit: Pmob_1588, Pmob_1704; 3-isopropylmalate/(R)-2-methylmalate dehydratase small subunit: Pmob_1587, Pmob_1705.
3. (2R,3S)-3-Isopropylmalate => 4-Methyl-2-oxopentanoate. (2R,3S)-3-Isopropylmalate + NAD+ <=> (2S)-2-Isopropyl-3-oxosuccinate + NADH + H+ (R04426, EC 1.1.1.85). Catalysed by 3-isopropylmalate dehydrogenase: Pmob_1586. Then: 4-Methyl-2-oxopentanoate + CO2 <=> (2S)-2-Isopropyl-3-oxosuccinate (R01652). Non-enzymatic.

## Isoleucine biosynthesis, pyruvate => 2-oxobutanoate (module M00535, partly present)
1. Pyruvate => (R)-2-Methylmalate. Reaction R07399. No gene is listed for this step.
2. (R)-2-Methylmalate => 2-Methylmaleate. (R)-2-Methylmalate <=> 2-Methylmaleate + H2O (R03896, EC 4.2.1.35). Catalysed by 3-isopropylmalate/(R)-2-methylmalate dehydratase large subunit: Pmob_1588, Pmob_1704; 3-isopropylmalate/(R)-2-methylmalate dehydratase small subunit: Pmob_1587, Pmob_1705.
3. 2-Methylmaleate => D-erythro-3-Methylmalate. 2-Methylmaleate + H2O <=> D-erythro-3-Methylmalate (R03898, EC 4.2.1.35). Catalysed by 3-isopropylmalate/(R)-2-methylmalate dehydratase large subunit: Pmob_1588, Pmob_1704; 3-isopropylmalate/(R)-2-methylmalate dehydratase small subunit: Pmob_1587, Pmob_1705.
4. D-erythro-3-Methylmalate => 2-Oxobutanoate. 2-Oxobutanoate + CO2 + NADH + H+ <=> D-erythro-3-Methylmalate + NAD+ (R00994, EC 1.1.1.85). Catalysed by 3-isopropylmalate dehydrogenase: Pmob_1586.

## Further reactions
L-Leucine <=> 4-Methyl-2-oxopentanoate. L-Leucine + 2-Oxoglutarate <=> 4-Methyl-2-oxopentanoate + L-Glutamate (R01090, EC 2.6.1.42). Catalysed by branched-chain amino acid aminotransferase: Pmob_0179.

## Modules complete in this genome
Valine/isoleucine biosynthesis, pyruvate => valine / 2-oxobutanoate => isoleucine (M00019)
Leucine biosynthesis, 2-oxoisovalerate => 2-oxoisocaproate (M00432)
